UDP-N-acetyl-alpha-D-glucosamine biosynthesis in Peronospora effusa

Class: Nucleotide-sugar biosynthesis. Proteins placed by automatic annotation (unreviewed entries).

Sub-pathway: N-acetyl-alpha-D-glucosamine 1-phosphate from alpha-D-glucosamine 6-phosphate (route I)
Step 2 of 2: phosphoacetylglucosamine mutase (EC 5.4.2.3). Genes: DD238_001045 (A0A3M6VWV9)
  N-acetyl-alpha-D-glucosamine 1-phosphate = N-acetyl-D-glucosamine 6-phosphate [RHEA:23804]

Not placed at a step:
Other members. Genes: DD238_001093 (A0A3M6VJ99), DD238_001092 (A0A3M6VND4)
